Organism: Alteromonas portus. Proteins placed by automatic annotation (unreviewed entries).

Member: phosphatidylglycerol--prolipoprotein diacylglyceryl transferase (EC 2.5.1.145). Genes: lgt (E5672_00210, A0A4U0ZIE0)
  L-cysteinyl-[prolipoprotein] + a 1,2-diacyl-sn-glycero-3-phospho-(1'-sn-glycerol) = an S-1,2-diacyl-sn-glyceryl-L-cysteinyl-[prolipoprotein] + sn-glycerol 1-phosphate + H(+) [RHEA:56712]

Pathway: lipoprotein biosynthesis (diacylglyceryl transfer) (protein modification) in Alteromonas portus.
